1229621.4 (emmamglass/ProbioticsAndWomensHealth): Terpenoid backbone biosynthesis
Organism: Anaerostipes rhamnosivorans
12 reactions and 12 genes.
The model file names no subsystems; reactions are grouped by the subsystem or pathway that their identifiers have in BiGG, VMH, KEGG or MetaCyc, so a group may be only a fragment of its pathway.
Gene identifiers with a prefix, such as arf:AR1Y2_3491, appear to be sequence matches in KEGG and can belong to other species.

1. Cdp-Me Kinase, EC 2.7.1.148
   4--cytidine5-diphospho-2-C-methyl-D-erythritol + ATP <=> 2-phospho-4--cytidine5-diphospho-2-C-methyl-D-erythritol + ADP + H+  (cytosol)
   Genes: arf:AR1Y2_3491

2. 1-Deoxy-D-xylulose-5-phosphate isomeroreductase, EC 1.1.1.267
   2-C-methyl-D-erythritol4-phosphate + NADP <=> NADPH + H+ + 1-deoxy-D-xylulose5-phosphate  (cytosol)
   Genes: psim:KR76_10670 or arf:AR1Y2_1822

3. (E)-4-hydroxy-3-methylbut-2-en-1-yl-diphosphate:oxidized ferredoxin, EC 1.17.7.1
   2-C-methyl-D-erythritol2-4-cyclodiphosphate + 2 H+ + 2 Reducedferredoxin <=> 1-Hydroxy-2-methyl-2-butenyl 4-diphosphate + H2O + 2 Oxidizedferredoxin  (cytosol)
   Genes: arf:AR1Y2_1820

4. (E)-4-hydroxy-3-methylbut-2-en-1-yl diphosphate reductase, EC 1.17.1.2
   NADH + H+ + 1-Hydroxy-2-methyl-2-butenyl 4-diphosphate => H2O + NAD + DMAPP  (cytosol)
   Genes: sth:STH1670 or piv:NCTC13079_00754

5. (2E,6E)-farnesyl diphosphate synthetase, EC 2.5.1.1
   DMAPP + Isopentenyldiphosphate => PPi + H+ + Geranyldiphosphate  (cytosol)
   Genes: arf:AR1Y2_1586

6. (2E,6E)-farnesyl diphosphate synthase, EC 2.5.1.10
   Geranyldiphosphate + Isopentenyldiphosphate => PPi + H+ + Farnesyldiphosphate  (cytosol)
   Genes: arf:AR1Y2_1586

7. Heppp Synthase, EC 2.5.1.30
   4 Isopentenyldiphosphate + Farnesyldiphosphate => all-trans-Heptaprenyl diphosphate + 4 PPi + 4 H+  (cytosol)
   Genes: arf:AR1Y2_0789 or sth:STH903

8. Trans,Trans-Farnesyl-Diphosphate:Isopentenyl-Diphosphate Farnesyltranstransferase, EC 2.5.1.29
   Isopentenyldiphosphate + Farnesyldiphosphate => Geranylgeranyl diphosphate + PPi + H+  (cytosol)
   Genes: arf:AR1Y2_1586

9. Isopentenylpyrophosphate Isomerase, EC 5.3.3.2
   Isopentenyldiphosphate <=> DMAPP  (cytosol)
   Genes: pob:LPB03_05795

10. (E)-4-hydroxy-3-methylbut-2-en-1-yl diphosphate reductase, EC 1.17.1.2
   NADPH + H+ + 1-Hydroxy-2-methyl-2-butenyl 4-diphosphate => H2O + NADP + Isopentenyldiphosphate  (cytosol)
   Genes: sth:STH1670 or piv:NCTC13079_00754

11. Di-Trans,Poly-Cis-Decaprenyl-Diphosphate:Isopentenyl-Diphosphate, EC 2.5.1.31
   trans,trans,cis-Geranylgeranyl diphosphate + 7 Isopentenyldiphosphate => 7 PPi + 7 H+ + Bactoprenyl diphosphate  (cytosol)
   Genes: arf:AR1Y2_1824

12. 2-C-methyl-D-erythritol 2,4-cyclodiphosphate synthase, EC 4.6.1.12
   CMP + 2-C-methyl-D-erythritol2-4-cyclodiphosphate => 2-phospho-4--cytidine5-diphospho-2-C-methyl-D-erythritol  (cytosol)
   Genes: arf:AR1Y2_0940

Genes: arf:AR1Y2_0789, sth:STH903, arf:AR1Y2_1586, arf:AR1Y2_3491, arf:AR1Y2_1824, pob:LPB03_05795, psim:KR76_10670, arf:AR1Y2_1822, arf:AR1Y2_1820, sth:STH1670, piv:NCTC13079_00754, arf:AR1Y2_0940